Fatty Acid Degradation in Cryobacterium psychrotolerans CGMCC 1 5382
Subsystem of EMBL GEMs Cryobacterium psychrotolerans CGMCC 1 5382, a genome-scale metabolic model of Cryobacterium psychrotolerans CGMCC 1 5382. It holds 3 reactions and 7 genes.
The model file names no subsystems; reactions are grouped by the subsystem or pathway that their identifiers have in BiGG, VMH, KEGG or MetaCyc, so a group may be only a fragment of its pathway.

1. Acyl-CoA dehydrogenase (butanoyl-CoA) (ACOAD1), EC 1.3.99.2
   Crotonoyl-CoA + H+ + NADH => Butanoyl-CoA + NAD+  (cytosol)
   Genes: WP_092321385.1 or WP_092321389.1 or WP_092322147.1

2. Acyl-CoA dehydrogenase (hexanoyl-CoA) (ACOAD2), EC 1.3.1.44
   H+ + Trans-Hex-2-enoyl-CoA + NADH => Hexanoyl-CoA (n-C6:0CoA) + NAD+  (cytosol)
   Genes: WP_092321385.1

3. Fatty acid  CoA ligase  tetradecanoate (FACOAL140)
   ATP + CoA + Tetradecanoate (n-C14:0) => AMP + Diphosphate + Tetradecanoyl-CoA (n-C14:0CoA)  (cytosol)
   Genes: WP_092321488.1 or WP_092322238.1 or WP_092323805.1 or WP_092324033.1

Genes: WP_092321385.1, WP_092321389.1, WP_092322147.1, WP_092321488.1, WP_092322238.1, WP_092323805.1, WP_092324033.1